DTDP-L-rhamnose biosynthesis in Oceanihabitans sediminis

Class: Carbohydrate biosynthesis. Proteins placed by automatic annotation (unreviewed entries).

Member: dTDP-4-dehydrorhamnose 3,5-epimerase (EC 5.1.3.13). Genes: rfbC (DU428_02855, A0A368PAT5)
  dTDP-4-dehydro-6-deoxy-alpha-D-glucose = dTDP-4-dehydro-beta-L-rhamnose [RHEA:16969]
Member: dTDP-4-dehydrorhamnose reductase (EC 1.1.1.133). Genes: DU428_05895 (A0A368P380), rfbD (DU428_02850, A0A368P7Q8)
  dTDP-beta-L-rhamnose + NADP(+) = dTDP-4-dehydro-beta-L-rhamnose + NADPH + H(+) [RHEA:21796]
